Mild drought

Organism: Secale cereale
Source: Plant Reactome R-SCR-9928970

Inferred computationally, by protein orthology, from the curated rice pathway; names of forms and residue numbers follow that pathway's proteins.

Part of: Flowering under drought stress
Child pathways:
- Drought escape (DE) via ABA-dependent pathway
- Drought escape (DE) via ABA-independent pathway

Genes (sub-pathways included) (11): SECCE1Rv1G0063570, SECCE2Rv1G0068920, SECCE3Rv1G0162640, SECCE4Rv1G0248720, SECCE4Rv1G0262780, SECCE5Rv1G0370140, SECCE5Rv1G0371740, SECCE6Rv1G0382990, SECCE6Rv1G0398550, SECCE6Rv1G0412690, SECCE7Rv1G0481540